putrescine biosynthesis III

Organism: Solanum lycopersicum
Source: TomatoCyc table of 20230103 (computationally predicted pathway/genome database)

Reaction steps:
1. H2O + L-arginine => urea + L-ornithine (EC 3.5.3.1; ARGINASE-RXN)
   enzyme: arginase, encoded by ARG2, ARG1, Solyc01g091160.4, Solyc01g091170.3
2. L-ornithine + H+ => putrescine + CO2 (EC 4.1.1.17; ORNDECARBOX-RXN)
   enzyme: ornithine decarboxylase, encoded by odc, Solyc03g098300.1, Solyc03g098310.1, Solyc04g082030.1, Solyc12g162530.1

Genes (6): ARG2, ARG1, ODC, Solyc03g098300, Solyc03g098310, Solyc12g162530

Identifier: PWY-46
Synonyms: ODC pathway
Pathway class: Putrescine Biosynthesis
Part of: superpathway of hyoscyamine (atropine) and scopolamine biosynthesis; superpathway of polyamine biosynthesis II
Linked pathways: putrescine -> spermidine biosynthesis I
Evidence in the reference record: experimental

Summary (from the reference record of this pathway):
General Backround The polyamines (the most common of which are putrescine, spermidine, and spermine) are a group of positively charged organic polycations that are involved in many biological processes, including binding to nucleic acids, stabilizing membranes, and stimulating several enzymes [PMID 3157043, 4873311, 1409623, 2185470]. While it is clear that polyamines are essential for normal cell growth, we still do not fully understand their specific molecular functions in vivo [PMID 3157043]. putrescine and spermidine are found in all life forms, and spermine is found mostly in eukaryotes. putrescine can be formed either directly from L-ornithine by ornithine decarboxylase (ODC) (see putrescine biosynthesis III) or indirectly from L-arginine by arginine decarboxylase (ADC) (see putrescine biosynthesis I and putrescine biosynthesis II). While the ODC pathway was considered the only mammalian pathway for polyamine biosynthesis, recently the presence of the ADC pathway in mammals has been demonstrated [PMID 11804860, 14738999]. In higher plants the presence of both pathways has been known for some time [PMID 11537482]. In bacteria, both pathways are common, and are often found side by side in the same organism [PMID 3157043]. About This Pathway In the ODC pathway putrescine is generated in a single reaction from L-ornithine by the enzyme ornithine decarboxylase. L-ornithine can be decarboxylated into putrescine for two purposes - either anabolically, for the generation of putrescine as a polyamine on its own, or as a precursor of spermidine, or catabolically, as a carbon and nitrogen source. Catabolic L-ornithine degradation is illustrated in the pathway superpathway of ornithine degradation. Enteric bacteria possess two forms of ornithine decarboxylase, a biosynthetic (or constitutive) form (for example, ornithine decarboxylase, biosynthetic), apparently present in all strains of Escherichia coli, and a biodegradative (or inducible) form (for example, ornithine decarboxylase, degradative), which is present in only some strains of Escherichia coli [PMID 3157043, 1939141]. Other organisms, such as Pseudomonas aeruginosa appear to have only a single ornithine decarboxylase, which is regulated in a complex manner to ensure proper expression for both polyamine biosynthesis and catabolism. Biosynthetic ornithine decarboxylase is inhibited by both putrescine and spermidine, and is activated by GTP and other nucleotides [PMID 4370496]. A synthetic compound, difluoromethylornithine, is a very potent mechanism-based (suicide) irreversible inhibitor of most ornithine decarboxylases, which has attracted much attention [PMID 6421528]. Interestingly, the Escherichia coli K-12 enzyme is completely immune to this inhibitor [PMID 6800359]. The formation of putrescine by the catalytic action of ornithine decarboxylase in Saccharomyces cerevisiae has been determined utilizing null mutants of the encoding gene (Δspe1) which are unable to grow but can be rescued by addition of polyamines to the growth medium [PMID 7929015, 7492339]. The regulation of the ornithine decarboxylase activity in yeast has been proposed to occur via an antizyme-like mechanism which controls the degradation of the enzyme [PMID 11535806].
